Peptidoglycan biosynthesis in Streptobacillus moniliformis DSM 12112

Class: Cell wall biogenesis. Proteins placed by automatic annotation (unreviewed entries).

Member: D-alanine--D-alanine ligase (EC 6.3.2.4). Genes: ddl (Smon_1078, D1AUY0)
  2 D-alanine + ATP = D-alanyl-D-alanine + ADP + phosphate + H(+) [RHEA:11224]
Member: UDP-N-acetylmuramate dehydrogenase (EC 1.3.1.98). Genes: murB (Smon_0090, D1AWB0)
  UDP-N-acetyl-alpha-D-muramate + NADP(+) = UDP-N-acetyl-3-O-(1-carboxyvinyl)-alpha-D-glucosamine + NADPH + H(+) [RHEA:12248]
Member: glutamate racemase (EC 5.1.1.3). Genes: murI (Smon_0638, D1AXU0)
  L-glutamate = D-glutamate [RHEA:12813]
Member: UDP-N-acetylmuramoyl-L-alanine--D-glutamate ligase (EC 6.3.2.9). Genes: murD (Smon_0027, D1AW49)
  UDP-N-acetyl-alpha-D-muramoyl-L-alanine + D-glutamate + ATP = UDP-N-acetyl-alpha-D-muramoyl-L-alanyl-D-glutamate + ADP + phosphate + H(+) [RHEA:16429]
Member: UDP-N-acetylglucosamine 1-carboxyvinyltransferase (EC 2.5.1.7). Genes: murA (Smon_0361, D1AX19)
  phosphoenolpyruvate + UDP-N-acetyl-alpha-D-glucosamine = UDP-N-acetyl-3-O-(1-carboxyvinyl)-alpha-D-glucosamine + phosphate [RHEA:18681]
Member: UDP-N-acetylmuramate--L-alanine ligase (EC 6.3.2.8). Genes: murC (Smon_0089, D1AWA9)
  UDP-N-acetyl-alpha-D-muramate + L-alanine + ATP = UDP-N-acetyl-alpha-D-muramoyl-L-alanine + ADP + phosphate + H(+) [RHEA:23372]
Member: UDP-N-acetylmuramoyl-L-alanyl-D-glutamate--2,6-diaminopimelate ligase (EC 6.3.2.13). Genes: murE (Smon_0083, D1AWA4)
  UDP-N-acetyl-alpha-D-muramoyl-L-alanyl-D-glutamate + meso-2,6-diaminopimelate + ATP = UDP-N-acetyl-alpha-D-muramoyl-L-alanyl-gamma-D-glutamyl-meso-2,6-diaminopimelate + ADP + phosphate + H(+) [RHEA:23676]
Member: phospho-N-acetylmuramoyl-pentapeptide-transferase (EC 2.7.8.13). Genes: mraY (Smon_0026, D1AW48)
  UDP-N-acetyl-alpha-D-muramoyl-L-alanyl-gamma-D-glutamyl-meso-2,6-diaminopimeloyl-D-alanyl-D-alanine + di-trans,octa-cis-undecaprenyl phosphate = di-trans,octa-cis-undecaprenyl diphospho-N-acetyl-alpha-D-muramoyl-L-alanyl-D-glutamyl-meso-2,6-diaminopimeloyl-D-alanyl-D-alanine + UMP [RHEA:28386]
Member: undecaprenyldiphospho-muramoylpentapeptide beta-N-acetylglucosaminyltransferase (EC 2.4.1.227). Genes: murG (Smon_0029, D1AW51)
  di-trans,octa-cis-undecaprenyl diphospho-N-acetyl-alpha-D-muramoyl-L-alanyl-D-glutamyl-meso-2,6-diaminopimeloyl-D-alanyl-D-alanine + UDP-N-acetyl-alpha-D-glucosamine = di-trans,octa-cis-undecaprenyl diphospho-[N-acetyl-alpha-D-glucosaminyl-(1->4)]-N-acetyl-alpha-D-muramoyl-L-alanyl-D-glutamyl-meso-2,6-diaminopimeloyl-D-alanyl-D-alanine + UDP + H(+) [RHEA:31227]
Other members. Genes: murJ (Smon_0761, D1AY55), Smon_0916 (D1AYK6)
